# Multifunctional protein ADE2 (Phosphoribosylaminoimidazole carboxylase, phosphoribosylaminoimidazole succinocarboxamide synthetase, PAICS, UniProt Q2HJ26)

Organism: Bos taurus
Copies in the complex: 8

## Reactions catalysed
5-amino-1-(5-phospho-D-ribosyl)imidazole-4-carboxylate <=> 5-Aminoimidazole ribonucleotide + Carbon dioxide
Adenosine triphosphate + 5-amino-1-(5-phospho-D-ribosyl)imidazole-4-carboxylate + L-Aspartic acid <=> Adenosine diphosphate + Phosphoric acid + SAICAR